Glycerophospholipid metabolism in beta proteobacterium KB13

Class: Membrane lipid metabolism. Proteins placed by automatic annotation (unreviewed entries).

Member: glycerol-3-phosphate dehydrogenase [NAD(P)(+)] (EC 1.1.1.94); glycerol-3-phosphate dehydrogenase (NAD(+)) (EC 1.1.1.8). Genes: gpsA (KB13_495, B6BUV7)
  sn-glycerol 3-phosphate + NAD(+) = dihydroxyacetone phosphate + NADH + H(+) [RHEA:11092]
  sn-glycerol 3-phosphate + NADP(+) = dihydroxyacetone phosphate + NADPH + H(+) [RHEA:11096]
